Organism: Fistulifera solaris. Proteins placed by automatic annotation (unreviewed entries).

Member: triose-phosphate isomerase (EC 5.3.1.1). Genes: FisN_16Lh266 (A0A1Z5J6J6), FisN_11Lu013 (A0A1Z5J7L7), FisN_1Hh347 (A0A1Z5JA14), FisN_11Hu012 (A0A1Z5JKK9), FisN_1Lh347 (A0A1Z5K437), FisN_28Hh020 (A0A1Z5KHJ6), FisN_28Lh020 (A0A1Z5KSX1), FisN_16Hh266 (A0A1Z5KTI9)
  D-glyceraldehyde 3-phosphate = dihydroxyacetone phosphate [RHEA:18585]
Member: phosphoenolpyruvate carboxykinase (ATP) (EC 4.1.1.49). Genes: FisN_18Lh156 (A0A1Z5JTZ9), FisN_18Hh156 (A0A1Z5JVP6)
  oxaloacetate + ATP = phosphoenolpyruvate + ADP + CO2 [RHEA:18617]
Member: pyruvate carboxylase (EC 6.4.1.1). Genes: FisN_2Hu028 (A0A1Z5KEH5)
  hydrogencarbonate + pyruvate + ATP = oxaloacetate + ADP + phosphate + H(+) [RHEA:20844]
Other members. Genes: FisN_2Lh013 (A0A1Z5JX11), FisN_2Hh013 (A0A1Z5KPH9)

Pathway: gluconeogenesis (carbohydrate biosynthesis) in Fistulifera solaris.
